MapMan bin: RNA processing > organelle machinery > RNA modification > C-to-U RNA editing > PPR-type RNA editing factor activities > RNA editing factor (CRR22)
Species: Brassica napus
Database: MapMan bin assignment (PLAZA 5.0)
Identifier: 16.11.3.3.4.45
Parent bin: RNA processing > organelle machinery > RNA modification > C-to-U RNA editing > PPR-type RNA editing factor activities

Genes assigned to this bin (2):
- C08p38580
- A09p55590
